Tetrahydrofolate biosynthesis in Mycolicibacterium chitae

Class: Cofactor biosynthesis. Proteins placed by automatic annotation (unreviewed entries).

Sub-pathway: 2-amino-4-hydroxy-6-hydroxymethyl-7,8-dihydropteridine diphosphate from 7,8-dihydroneopterin triphosphate
Step 3 of 4: dihydroneopterin aldolase (EC 4.1.2.25); 7,8-dihydroneopterin oxygenase (EC 1.13.11.81). Genes: folB (NCTC10485_00374, A0A3S5EHX7)
  7,8-dihydroneopterin = 6-hydroxymethyl-7,8-dihydropterin + glycolaldehyde [RHEA:10540]
  7,8-dihydroneopterin + O2 = 7,8-dihydroxanthopterin + glycolaldehyde + formate + H(+) [RHEA:45332]
Step 4 of 4: 2-amino-4-hydroxy-6-hydroxymethyldihydropteridine diphosphokinase (EC 2.7.6.3). Genes: sulD (NCTC10485_00375, A0A448HXU6)
  6-hydroxymethyl-7,8-dihydropterin + ATP = (7,8-dihydropterin-6-yl)methyl diphosphate + AMP + H(+) [RHEA:11412]

Sub-pathway: 7,8-dihydrofolate from 2-amino-4-hydroxy-6-hydroxymethyl-7,8-dihydropteridine diphosphate and 4-aminobenzoate
Step 1 of 2: dihydropteroate synthase (EC 2.5.1.15). Genes: folP1 (NCTC10485_00373, A0A448HY13)
  (7,8-dihydropterin-6-yl)methyl diphosphate + 4-aminobenzoate = 7,8-dihydropteroate + diphosphate [RHEA:19949]

Sub-pathway: 5,6,7,8-tetrahydrofolate from 7,8-dihydrofolate
Step 1 of 1: dihydrofolate reductase (EC 1.5.1.3). Genes: folA (NCTC10485_02911, A0A448I8C2)
  (6S)-5,6,7,8-tetrahydrofolate + NADP(+) = 7,8-dihydrofolate + NADPH + H(+) [RHEA:15009]

Not placed at a step:
Other members. Genes: folP2 (NCTC10485_01158, A0A3S4RBL5)
